Organism: Magnolia biondii
Source: MapMan bin assignment (PLAZA 5.0)

Genes assigned to this bin (1):
- MBI14_g08138_MAGBIO

MapMan bin: RNA processing > organelle machinery > pre-mRNA splicing > mitochondrial RNA splicing > splicing factor (SLO3)
Identifier: 16.11.4.2.6
Parent bin: RNA processing > organelle machinery > pre-mRNA splicing > mitochondrial RNA splicing
